A KEGG organism pathway
Organism: Companilactobacillus allii (Prokaryotes > Bacteria > Bacilli > Companilactobacillus)
Projected from a reference pathway through KEGG orthologs, so not all of it need apply to this organism.
Only part of this genome's gene assignments is listed here.

## Reactions
* Nicotinate D-ribonucleotide <=> Deamino-NAD+. ATP + Nicotinate D-ribonucleotide <=> Diphosphate + Deamino-NAD+ (R03005, EC 2.7.7.18). Catalysed by nicotinate-nucleotide adenylyltransferase: nadD (BTM29_08255).
* Succinate semialdehyde => Succinate. Succinate semialdehyde + NAD+ + H2O <=> Succinate + NADH + H+ (R00713, EC 1.2.1.16). Catalysed by succinate-semialdehyde dehydrogenase / glutarate-semialdehyde dehydrogenase: BTM29_02160.
* Succinate semialdehyde => Succinate. Succinate semialdehyde + NADP+ + H2O <=> Succinate + NADPH + H+ (R00714, EC 1.2.1.16, 1.2.1.79). Catalysed by succinate-semialdehyde dehydrogenase / glutarate-semialdehyde dehydrogenase: BTM29_02160.
* Nicotinamide D-ribonucleotide <=> NAD+. ATP + Nicotinamide D-ribonucleotide <=> Diphosphate + NAD+ (R00137, EC 2.7.7.18). Catalysed by nicotinate-nucleotide adenylyltransferase: nadD.

This pathway is Nicotinate and nicotinamide metabolism - Companilactobacillus allii.
KEGG pathway lalw00760
Class: Metabolism > Metabolism of cofactors and vitamins
